# Vesicle trafficking > endocytic trafficking > ESCRT-mediated sorting > ESCRT-III complex > component VPS20

Organism: Cucumis sativus
Source: MapMan bin assignment (MapMan store resource 536)

Genes assigned to this bin (1):
- csav3_4g030940

Identifier: 22.3.1.3.1
Parent bin: Vesicle trafficking > endocytic trafficking > ESCRT-mediated sorting > ESCRT-III complex
